TTC23
Organism: Homo sapiens

Predicted complexes listed under this subunit:
1. EFCAB7, TTC23, IQCE [hu.MAP3]
2. EFCAB7, TTC23, TTC23L [hu.MAP3]
3. EFCAB7, TTC23, IQCE, TTC23L [hu.MAP3]